MapMan bin: RNA biosynthesis > transcriptional regulation > GRF-GIF transcription factor complex
Species: Dioscorea dumetorum
Database: MapMan bin assignment (PLAZA 5.0)
Identifier: 15.5.50
Parent bin: RNA biosynthesis > transcriptional regulation
Child terms with annotated genes: RNA biosynthesis > transcriptional regulation > GRF-GIF transcription factor complex > component GRF (14); RNA biosynthesis > transcriptional regulation > GRF-GIF transcription factor complex > cofactor component GIF (4)

RNA biosynthesis > transcriptional regulation > GRF-GIF transcription factor complex > component GRF (14):
DDU248G0005, DDU250G0021, DDU407G0456, DDU440G0081, DDU469G0040, DDU469G0380, DDU550G0194, DDU612G0002, DDU613G0360, DDU681G0063, DDU784G0025, DDU801G0096, DDU873G0008, DDU879G0357

RNA biosynthesis > transcriptional regulation > GRF-GIF transcription factor complex > cofactor component GIF (4):
DDU396G0004, DDU404G0004, DDU550G0850, DDU693G0137
